A KEGG organism pathway
Organism: Clostridium hylemonae (Prokaryotes > Bacteria > Clostridia > Lachnoclostridium)
The steps and any description are KEGG's general ones. This genome's genes are matched to them by orthology.

## Reactions
- 1-Acyl-sn-glycerol 3-phosphate => Phosphatidate. Phosphatidate + CoA <=> 1-Acyl-sn-glycerol 3-phosphate + Acyl-CoA (R02241, EC 2.3.1.51). Catalysed by 1-acyl-sn-glycerol-3-phosphate acyltransferase: CE91St63_00290, CE91St63_03620.
- Glycerol => sn-Glycerol 3-phosphate. ATP + Glycerol <=> ADP + sn-Glycerol 3-phosphate (R00847, EC 2.7.1.30). Catalysed by glycerol kinase: glpK (CE91St63_06850), glpK1_1 (CE91St63_30880), glpK1_2 (CE91St63_32670).
- Acyl phosphate + sn-Glycerol 3-phosphate => 1-Acyl-sn-glycerol 3-phosphate. Acyl phosphate + sn-Glycerol 3-phosphate <=> 1-Acyl-sn-glycerol 3-phosphate + Orthophosphate (R12241, EC 2.3.1.275). Catalysed by acyl phosphate:glycerol-3-phosphate acyltransferase: plsY (CE91St63_14580).
- 1,2-Diacyl-sn-glycerol => Phosphatidate. ATP + 1,2-Diacyl-sn-glycerol <=> ADP + Phosphatidate (R02240, EC 2.7.1.107). Catalysed by diacylglycerol kinase (ATP): dagK (CE91St63_30210).
- Digalactosyl-diacylglycerol => 1,2-Diacyl-3-beta-D-galactosyl-sn-glycerol. Digalactosyl-diacylglycerol + H2O <=> 1,2-Diacyl-3-beta-D-galactosyl-sn-glycerol + D-Galactose (R04470, EC 3.2.1.22). Catalysed by alpha-galactosidase: melA (CE91St63_23790).
- Glycerol <=> Glycerone. Glycerol + NAD+ <=> Glycerone + NADH + H+ (R01034, EC 1.1.1.6). Catalysed by glycerol dehydrogenase: CE91St63_25460; glycerol dehydrogenase: CE91St63_31600.
- Glycerone => Glycerone phosphate. Phosphoenolpyruvate + Glycerone <=> Pyruvate + Glycerone phosphate (R01012, EC 2.7.1.121). Catalysed by phosphoenolpyruvate---glycerone phosphotransferase subunit DhaK: CE91St63_00220, CE91St63_19860, CE91St63_28400, CE91St63_29840, CE91St63_31030, CE91St63_31870, CE91St63_33270; phosphoenolpyruvate---glycerone phosphotransferase subunit DhaL: CE91St63_00230, dhaK2 (CE91St63_19850), CE91St63_28390, CE91St63_29830, CE91St63_31020, CE91St63_31860, CE91St63_33260.
- D-Glyceraldehyde <=> D-Glycerate. D-Glyceraldehyde + NAD+ + H2O <=> D-Glycerate + NADH + H+ (R01752, EC 1.2.1.3). Catalysed by aldehyde dehydrogenase (NAD+): CE91St63_26390.
- D-Glycerate => 2-Phospho-D-glycerate. D-Glycerate + ATP <=> 2-Phospho-D-glycerate + ADP (R08572, EC 2.7.1.165). Catalysed by glycerate 2-kinase: garK (CE91St63_27120).
- Glycerol <=> D-Glyceraldehyde. Glycerol + NADP+ <=> D-Glyceraldehyde + NADPH + H+ (R01041, EC 1.1.1.2). Catalysed by alcohol dehydrogenase (NADP+): CE91St63_30380.
- Acyl-[acyl-carrier protein] => Acyl phosphate. Acyl-[acyl-carrier protein] + Orthophosphate <=> Acyl phosphate + Acyl-carrier protein (R12240, EC 2.3.1.274). Catalysed by phosphate acyltransferase: plsX (CE91St63_16790).

The pathway described above: Glycerolipid metabolism - Clostridium hylemonae
KEGG pathway chyl00561
Class: Metabolism > Lipid metabolism
